Organism: Cnuibacter physcomitrellae XAT, genome GCF_002096055.1 (Actinomycetota); 7 of 8 orthologous groups of one pathway present.

- Zwf, Glucose-6-phosphate dehydrogenase (COG0364; EC 1.1.1.49): B5808_RS09065 (WP_085019489.1, 513 aa), B5808_RS12525 (WP_085020093.1, 458 aa)
- Pgl, 6-phosphogluconolactonase (COG0363; EC 3.1.1.31): B5808_RS05165 (WP_085018820.1, 262 aa), B5808_RS09075 (WP_085019490.1, 257 aa)
- Gnd, 6-phosphogluconate dehydrogenase (COG0362; EC 1.1.1.44): B5808_RS11640 (WP_085019941.1, 484 aa)
- Rpe, Ribulose-5-phosphate 3-epimerase (COG0036; EC 5.1.3.1): B5808_RS09300 (WP_085019531.1, 221 aa)
- RpiB, Ribose 5-phosphate isomerase B (COG0698; EC 5.3.1.6): B5808_RS06480 (WP_085019037.1, 162 aa)
- TktA, Transketolase (COG0021; EC 2.2.1.1): B5808_RS09050 (WP_085021433.1, 697 aa)
- TalB, Transaldolase (COG0176; EC 2.2.1.2): B5808_RS09055 (WP_085019487.1, 370 aa)
Not found in this genome: RpiA (COG0120)

Pathway or system: Pentose phosphate pathway.
